Fatty acids biosynthesis in Microterricola viridarii ERGS5 02

Genome GCF_001542775.1 (Actinomycetota); 11 of 15 orthologous groups present.

- AccA, Acetyl-CoA carboxylase alpha subunit (COG0825; EC 6.4.1.2): AWU67_RS00580 (WP_067225505.1, 510 aa)
  hydrogencarbonate + acetyl-CoA + ATP = malonyl-CoA + ADP + phosphate + H(+)
- AccD, Acetyl-CoA carboxylase beta subunit (COG0777; EC 6.4.1.2): AWU67_RS00580 (WP_067225505.1, 510 aa)
  hydrogencarbonate + acetyl-CoA + ATP = malonyl-CoA + ADP + phosphate + H(+)
- FabD, Malonyl CoA-acyl carrier protein transacylase (COG0331; EC 2.3.1.39): AWU67_RS06620 (WP_067227275.1, 305 aa)
  holo-[ACP] + malonyl-CoA = malonyl-[ACP] + CoA
- FabH, 3-oxoacyl-[acyl-carrier-protein] synthase III (COG0332; EC 2.3.1.41;EC 2.3.1.180): AWU67_RS06625 (WP_067227276.1, 334 aa)
  a fatty acyl-[ACP] + malonyl-[ACP] + H(+) = a 3-oxoacyl-[ACP] + holo-[ACP] + CO2; malonyl-[ACP] + acetyl-CoA + H(+) = 3-oxobutanoyl-[ACP] + CO2 + CoA
- FabG, 3-oxoacyl-[acyl-carrier-protein] reductase (COG1028; EC 1.1.1.100): AWU67_RS01280 (WP_067225713.1, 249 aa), AWU67_RS03770 (WP_199922339.1, 266 aa), AWU67_RS05225 (WP_067227044.1, 251 aa), AWU67_RS05910 (WP_067227158.1, 236 aa), AWU67_RS06195 (WP_067227203.1, 252 aa), AWU67_RS06580 (WP_067232257.1, 261 aa), AWU67_RS09790 (WP_067228359.1, 257 aa), AWU67_RS09930 (WP_067232547.1, 261 aa), AWU67_RS11095 (WP_067228888.1, 279 aa), AWU67_RS11165 (WP_067228929.1, 255 aa), AWU67_RS11220 (WP_067228950.1, 251 aa), AWU67_RS11255 (WP_067228970.1, 270 aa), AWU67_RS11260 (WP_067228974.1, 256 aa), AWU67_RS11325 (WP_067229003.1, 246 aa), AWU67_RS11695 (WP_067229176.1, 252 aa), AWU67_RS12080 (WP_067229361.1, 337 aa), AWU67_RS12125 (WP_067229382.1, 298 aa), AWU67_RS13870 (WP_067230273.1, 678 aa), AWU67_RS13885 (WP_067230283.1, 248 aa), AWU67_RS13965 (WP_067230325.1, 250 aa), AWU67_RS14120 (WP_067230401.1, 261 aa), AWU67_RS15575 (WP_067231168.1, 256 aa), AWU67_RS17435 (WP_067225344.1, 300 aa)
  a (3R)-hydroxyacyl-[ACP] + NADP(+) = a 3-oxoacyl-[ACP] + NADPH + H(+)
- FabB, 3-oxoacyl-[acyl-carrier-protein] synthase (COG0304; EC 2.3.1.41): AWU67_RS06635 (WP_067227277.1, 411 aa)
  a fatty acyl-[ACP] + malonyl-[ACP] + H(+) = a 3-oxoacyl-[ACP] + holo-[ACP] + CO2
- PaaJ, Acetyl-CoA acetyltransferase (COG0183; EC 2.3.1.9): AWU67_RS02620 (WP_067226404.1, 394 aa), AWU67_RS03450 (WP_067226767.1, 381 aa), AWU67_RS04970 (WP_067227007.1, 404 aa), AWU67_RS09155 (WP_067228118.1, 394 aa), AWU67_RS13670 (WP_067230161.1, 392 aa), AWU67_RS15780 (WP_067231270.1, 390 aa)
  2 acetyl-CoA = acetoacetyl-CoA + CoA
- FadB, 3-hydroxyacyl-CoA dehydrogenase (COG1250; EC 1.1.1.35): AWU67_RS02610 (WP_067226398.1, 291 aa), AWU67_RS04965 (WP_067227006.1, 712 aa), AWU67_RS10185 (WP_067228525.1, 286 aa)
  a (3S)-3-hydroxyacyl-CoA + NAD(+) = a 3-oxoacyl-CoA + NADH + H(+)
- CaiD, Enoyl-CoA hydratase/carnithine racemase (COG1024; EC 4.2.1.17;EC 4.2.1.149): AWU67_RS02565 (WP_067226381.1, 258 aa), AWU67_RS02615 (WP_067226401.1, 248 aa), AWU67_RS04965 (WP_067227006.1, 712 aa), AWU67_RS13695 (WP_067230175.1, 258 aa), AWU67_RS15000 (WP_067230851.1, 357 aa), AWU67_RS16095 (WP_067231427.1, 257 aa)
  (1) a 4-saturated-(3S)-3-hydroxyacyl-CoA = a (3E)-enoyl-CoA + H2O. (2) a (3S)-3-hydroxyacyl-CoA = a (2E)-enoyl-CoA + H2O; (R)-carnitinyl-CoA = crotonobetainyl-CoA + H2O
- CaiA, Acyl-CoA dehydrogenase (COG1960; EC 1.3.99.-): AWU67_RS00255 (WP_082716667.1, 732 aa), AWU67_RS01820 (WP_234407319.1, 401 aa), AWU67_RS02100 (WP_067226122.1, 392 aa), AWU67_RS10520 (WP_067228665.1, 392 aa), AWU67_RS13705 (WP_067230181.1, 391 aa)
- AcpP, Acyl carrier protein (COG0236): AWU67_RS06630 (WP_047410294.1, 82 aa)
Not found in this genome: AccB (COG0511), AccC (COG0439), FabA (COG0764), FabI (COG0623)
